# External stimuli response > pathogen > pattern-triggered immunity (PTI) network > bacterial elicitor response > protein kinase (BSK1)

Organism: Manihot esculenta
Source: MapMan bin assignment (MapMan store resource 540)

Genes assigned to this bin (3):
- LOC110606580 (serine/threonine-protein kinase BSK1)
- LOC110615696 (serine/threonine-protein kinase BSK1)
- LOC110626542 (serine/threonine-protein kinase BSK1)

Identifier: 26.9.1.1.2
Parent bin: External stimuli response > pathogen > pattern-triggered immunity (PTI) network > bacterial elicitor response
